L-ascorbate biosynthesis in Stackebrandtia nassauensis DSM 44728

Class: Cofactor biosynthesis. Proteins placed by automatic annotation (unreviewed entries).

Other members. Genes: Snas_0567 (D3Q5Y2)
